Pathway: Riboflavin metabolism - Luteibacter sp. E-22
KEGG pathway luz00740
Organism: Luteibacter sp. E-22 (Prokaryotes > Bacteria > other Gammaproteobacteria > Luteibacter)
Projected from a reference pathway through KEGG orthologs, so not all of it need apply to this organism.
Only part of this genome's gene assignments is listed here.
Class: Metabolism > Metabolism of cofactors and vitamins

## Reactions
  GTP => 2,5-Diamino-6-(5-phospho-D-ribosylamino)pyrimidin-4(3H)-one. GTP + 4 H2O <=> Formate + 2,5-Diamino-6-(5-phospho-D-ribosylamino)pyrimidin-4(3H)-one + 2 Orthophosphate (R00425, EC 3.5.4.25). Catalysed by 3,4-dihydroxy 2-butanone 4-phosphate synthase / GTP cyclohydrolase II: ribBA (ACN9M2_15125).
  D-Ribulose 5-phosphate => L-3,4-Dihydroxybutan-2-one 4-phosphate. D-Ribulose 5-phosphate <=> L-3,4-Dihydroxybutan-2-one 4-phosphate + Formate (R07281, EC 4.1.99.12). Catalysed by 3,4-dihydroxy 2-butanone 4-phosphate synthase / GTP cyclohydrolase II: ribBA.
